Organism: Selaginella moellendorffii
Source: MapMan bin assignment (PLAZA 5.0)

Genes assigned to this bin (1):
- SMO365G0024

MapMan bin: Lipid metabolism > phytosterol biosynthesis > plant sterol pathway > sterol delta7 reductase
Identifier: 5.5.1.6
Parent bin: Lipid metabolism > phytosterol biosynthesis > plant sterol pathway
